L-ascorbate biosynthesis in Beta vulgaris subsp. vulgaris

Class: Cofactor biosynthesis. Proteins placed by automatic annotation (unreviewed entries).

Member: L-gulonolactone oxidase (EC 1.1.3.8). Genes: BVRB_5g124210 (A0A0J8E3P7)
  L-gulono-1,4-lactone + O2 = L-ascorbate + H2O2 + H(+) [RHEA:32363]
Other members. Genes: BVRB_014710 (A0A0J8B1F5)
